Organism: Haliangium ochraceum DSM 14365. Proteins placed by automatic annotation (unreviewed entries).

Sub-pathway: 7,8-diaminononanoate from 8-amino-7-oxononanoate (SAM route)
Step 1 of 1: adenosylmethionine--8-amino-7-oxononanoate transaminase (EC 2.6.1.62). Genes: bioA (Hoch_6893, D0LVN8)
  (8S)-8-amino-7-oxononanoate + S-adenosyl-L-methionine = S-adenosyl-4-methylsulfanyl-2-oxobutanoate + (7R,8S)-7,8-diammoniononanoate [RHEA:16861]

Sub-pathway: biotin from 7,8-diaminononanoate
Step 1 of 2: dethiobiotin synthase (EC 6.3.3.3). Genes: bioD (Hoch_6892, D0LVN7)
  (7R,8S)-7,8-diammoniononanoate + CO2 + ATP = (4R,5S)-dethiobiotin + ADP + phosphate + 3 H(+) [RHEA:15805]
  (7R,8S)-8-amino-7-(carboxyamino)nonanoate + ATP = (4R,5S)-dethiobiotin + ADP + phosphate + H(+) [RHEA:63684]
Step 2 of 2: biotin synthase (EC 2.8.1.6). Genes: bioB (Hoch_0506, D0LKB1)
  (4R,5S)-dethiobiotin + (sulfur carrier)-SH + 2 reduced [2Fe-2S]-[ferredoxin] + 2 S-adenosyl-L-methionine = (sulfur carrier)-H + biotin + 2 5'-deoxyadenosine + 2 L-methionine + 2 oxidized [2Fe-2S]-[ferredoxin] [RHEA:22060]

Not placed at a step:
Member: 8-amino-7-oxononanoate synthase (EC 2.3.1.47). Genes: Hoch_6894 (D0LVN9)
  6-carboxyhexanoyl-[ACP] + L-alanine + H(+) = (8S)-8-amino-7-oxononanoate + holo-[ACP] + CO2 [RHEA:42288]

Pathway: biotin biosynthesis (cofactor biosynthesis) in Haliangium ochraceum DSM 14365.
